Organism: Elachura formosa. Proteins placed by automatic annotation (unreviewed entries).

Member: phosphoenolpyruvate carboxykinase (GTP) (EC 4.1.1.32). Genes: Pck1 (ELAFOR_R08722, A0A851TVA9)
  oxaloacetate + GTP = phosphoenolpyruvate + GDP + CO2 [RHEA:10388]
  L-seryl-[protein] + GTP = O-phospho-L-seryl-[protein] + GDP + H(+) [RHEA:64020]
Member: fructose-bisphosphatase (EC 3.1.3.11). Genes: Fbp1 (ELAFOR_R02617, A0A851UDK7), Fbp2 (ELAFOR_R02618, A0A851UGC0)
  beta-D-fructose 1,6-bisphosphate + H2O = beta-D-fructose 6-phosphate + phosphate [RHEA:11064]
Member: glucose-6-phosphatase (EC 3.1.3.9). Genes: G6pc2 (ELAFOR_R00040, A0A851TWL1), G6pc (ELAFOR_R02040, A0A851U6T7)
  D-glucose 6-phosphate + H2O = D-glucose + phosphate [RHEA:16689]
Member: triose-phosphate isomerase (EC 5.3.1.1); methylglyoxal synthase (EC 4.2.3.3). Genes: Tpi1_0 (ELAFOR_R02888, A0A851TX94), Tpi1_1 (ELAFOR_R15781, A0A851UV03)
  D-glyceraldehyde 3-phosphate = dihydroxyacetone phosphate [RHEA:18585]
  dihydroxyacetone phosphate = methylglyoxal + phosphate [RHEA:17937]

Pathway: gluconeogenesis (carbohydrate biosynthesis) in Elachura formosa.
